Tricarboxylic acid cycle in Novosphingobium piscinae

Class: Carbohydrate metabolism. Proteins placed by automatic annotation (unreviewed entries).

Sub-pathway: isocitrate from oxaloacetate
Step 1 of 2: citrate synthase (unknown stereospecificity) (EC 2.3.3.16); citrate (Si)-synthase (EC 2.3.3.1). Genes: H7F53_10810 (A0A7X1FZ37)
  oxaloacetate + acetyl-CoA + H2O = citrate + CoA + H(+) [RHEA:16845]
Step 2 of 2: aconitate hydratase (EC 4.2.1.3); 2-methylisocitrate dehydratase (EC 4.2.1.99). Genes: acnA (H7F53_16700, A0A7X1G1K7)
  citrate = D-threo-isocitrate [RHEA:10336]
  (2S,3R)-3-hydroxybutane-1,2,3-tricarboxylate = 2-methyl-cis-aconitate + H2O [RHEA:17941]

Sub-pathway: succinate from succinyl-CoA (ligase route)
Step 1 of 1: succinate--CoA ligase (ADP-forming) (EC 6.2.1.5); succinate--CoA ligase (GDP-forming) (EC 6.2.1.4); malate--CoA ligase (EC 6.2.1.9). Genes: sucC (H7F53_17550, A0A7X1G2Z1)
  succinate + ATP + CoA = succinyl-CoA + ADP + phosphate [RHEA:17661]
  GTP + succinate + CoA = succinyl-CoA + GDP + phosphate [RHEA:22120]
  (S)-malate + ATP + CoA = (S)-malyl-CoA + ADP + phosphate [RHEA:26193]

Sub-pathway: fumarate from succinate (eukaryal route)
Step 1 of 1: succinate dehydrogenase (EC 1.3.5.1). Genes: H7F53_02705 (A0A7X1KNU3), H7F53_10620 (A0A7X1KQJ4)
  a quinone + succinate = fumarate + a quinol [RHEA:40523]

Sub-pathway: (S)-malate from fumarate
Step 1 of 1: fumarate hydratase (EC 4.2.1.2). Genes: fumC (H7F53_17250, A0A7X1KRJ3)
  (S)-malate = fumarate + H2O [RHEA:12460]

Not placed at a step:
Other members. Genes: sdhD (H7F53_02700, A0A7X1KP31)
